Glyoxylate cycle in Marinomonas profundi

Class: Carbohydrate metabolism. Proteins placed by automatic annotation (unreviewed entries).

Sub-pathway: (S)-malate from isocitrate
Step 2 of 2: malate synthase (EC 2.3.3.9). Genes: glcB (HGG82_11570, A0A847QXB8)
  glyoxylate + acetyl-CoA + H2O = (S)-malate + CoA + H(+) [RHEA:18181]
